Glycerol degradation via glycerol kinase pathway in Allobosea psychrotolerans

Class: Polyol metabolism. Proteins placed by automatic annotation (unreviewed entries).

Sub-pathway: sn-glycerol 3-phosphate from glycerol
Step 1 of 1: glycerol kinase (EC 2.7.1.30). Genes: glpK (CYD53_103461, A0A2S4MIX8)
  glycerol + ATP = sn-glycerol 3-phosphate + ADP + H(+) [RHEA:21644]
